AGORA2 Enterococcus faecalis ERR2221314: Pentose and glucuronate interconversions
Organism: Enterococcus faecalis ERR2221314
5 reactions and 6 genes.

reaction | equation | compartment | EC | gene rule | PMID
L-arabinitol:NADP oxidoreductase | L-arabinitol + Nicotinamide adenine dinucleotide phosphate <=> L-arabinose + proton + Nicotinamide adenine dinucleotide phosphate - reduced | cytosol | 1.1.1.21 | ERR2221314.contigs.RAST.CDS.1282 or ERR2221314.contigs.RAST.CDS.402 | -
D-mannonate hydrolyase | D-Mannonate => 2-Dehydro-3-deoxy-D-gluconate + Water | cytosol | 4.2.1.8 | ERR2221314.contigs.RAST.CDS.970 | -
2-dehydro-3-deoxygluconokinase | 2-Dehydro-3-deoxy-D-gluconate + ATP => 2-Dehydro-3-deoxy-D-gluconate 6-phosphate + ADP + proton | cytosol | 2.7.1.178, 2.7.1.45 | ERR2221314.contigs.RAST.CDS.1795 | -
L-ribulose-phosphate 4-epimerase | L-Ribulose 5-phosphate <=> D-xylulose 5-phosphate(2-) | cytosol | 5.1.3.4 | ERR2221314.contigs.RAST.CDS.1276 | -
Rhamnulokinase | ATP + L-xylulose <=> ADP + proton + L-Xylulose 1-phosphate | cytosol | 2.7.1.5 | ERR2221314.contigs.RAST.CDS.1803 | -